Cenpv
Organism: Rattus norvegicus (translated from human by orthology)
Evidence: text mining, prediction, high-throughput screens or automatic expansion of pathway diagrams; not curated as such by hand
Identifier: D4A9A3

Text-mined or predicted regulation:
- Transcription factors without a cited paper, each regulates transcription of Cenpv: A0A8I5ZMQ8, E2f4, Foxa1, Foxp1, Tfap2c [PAZAR, DoRothEA confidence D]